XMP biosynthesis via salvage pathway in Staphylococcus argensis

Class: Purine metabolism. Proteins placed by automatic annotation (unreviewed entries).

Sub-pathway: XMP from xanthine
Step 1 of 1: xanthine phosphoribosyltransferase (EC 2.4.2.22). Genes: xpt (CD039_11110, A0A2K4FB62)
  XMP + diphosphate = xanthine + 5-phospho-alpha-D-ribose 1-diphosphate [RHEA:10800]
